A KEGG organism pathway
Organism: Salinispora arenicola (Prokaryotes > Bacteria > Actinomycetota > Salinispora)
Derived from the reference map by orthology, which does not show that the pathway is active here.

[Genes]
* Sare_5102: D-alanine--D-alanine ligase [K01921; EC 6.3.2.4]
* Sare_1162: D-alanine--D-alanine ligase [K01921; EC 6.3.2.4]
* Sare_4247: alanine racemase [K01775; EC 5.1.1.1]
* Sare_3442: UDP-N-acetylmuramoylalanyl-D-glutamyl-2,6-diaminopimelate--D-alanyl-D-alanyl ligase [K01929; EC 6.3.2.10]
* Sare_3441: phospho-N-acetylmuramoyl-pentapeptide-transferase [K01000; EC 2.7.8.13]
* Sare_0278: Undecaprenyldiphospho-muramoylpentapeptide beta-N-acetylglucosaminyltransferase [K02563; EC 2.4.1.227]
* Sare_3439: UDP-N-acetylglucosamine--N-acetylmuramyl-(pentapeptide) pyrophosphoryl-undecaprenol N-acetylglucosamine transferase [K02563; EC 2.4.1.227]

The pathway described above: Vancomycin resistance - Salinispora arenicola
KEGG pathway saq01502
Class: Human Diseases > Drug resistance: antimicrobial
